Organism: Methanospirillum purgamenti. Proteins placed by automatic annotation (unreviewed entries).

Sub-pathway: IMP from hypoxanthine
Step 1 of 1: hypoxanthine phosphoribosyltransferase (EC 2.4.2.8). Genes: hpt (KHC33_03550, A0A8E7EKK1)
  GMP + diphosphate = guanine + 5-phospho-alpha-D-ribose 1-diphosphate [RHEA:25424]
  IMP + diphosphate = hypoxanthine + 5-phospho-alpha-D-ribose 1-diphosphate [RHEA:17973]

Pathway: IMP biosynthesis via salvage pathway (purine metabolism) in Methanospirillum purgamenti.
